Pathway: Fanconi anemia pathway - Drosophila sechellia
KEGG pathway dse03460
Organism: Drosophila sechellia (Eukaryotes > Animals > Insects > Diptera)
Projected from a reference pathway through KEGG orthologs, so not all of it need apply to this organism.
Class: Genetic Information Processing > Replication and repair

[Genes]
  mei-41 (6617933): serine/threonine-protein kinase ATR [K06640; EC 2.7.11.1]
  Fancm (6614342): Fanconi anemia group M protein [K10896]
  Fancl (6607003): E3 ubiquitin-protein ligase FANCL [K10606; EC 2.3.2.27]
  6608628: WD repeat-containing protein 48 homolog [K15361]
  Usp1 (6612679): ubiquitin carboxyl-terminal hydrolase 1 [K11832; EC 3.4.19.12]
  FANCI (6608259): Fanconi anemia group I protein [K10895]
  Fancd2 (6619215): Fanconi anemia group D2 protein [K10891]
  spn-D (6617148): DNA repair protein RAD51 homolog 3 [K10870]
  spn-A (6612812): DNA repair protein Rad51 homolog [K04482]
  Mlh1 (6608136): DNA mismatch repair protein Mlh1 [K08734]
  Pms2 (6609277): mismatch repair endonuclease PMS2 isoform X1 [K10858]
  Rev1 (6610203): DNA repair protein REV1 [K03515; EC 2.7.7.-]
  PolZ1 (6608059): DNA polymerase zeta catalytic subunit [K02350; EC 2.7.7.7]
  PolH (6616524): DNA polymerase eta [K03509; EC 2.7.7.7]
  PolI (6607306): DNA polymerase iota [K03510; EC 2.7.7.7]
  Top3beta (6612288): DNA topoisomerase 3-beta [K03165; EC 5.6.2.1]
  Top3alpha (6614698): DNA topoisomerase 3-alpha [K03165; EC 5.6.2.1]
  Blm (6606778): Bloom syndrome protein homolog [K10901; EC 5.6.2.4]
  RPA1 (6607298): replication protein [K07466]
  RPA2 (6618222): replication protein [K10739]
  RPA3 (6619891): replication protein [K10740]
  mus81 (6615924): crossover junction endonuclease MUS81 [K08991; EC 3.1.22.-]
  mei-9 (116802028): DNA repair endonuclease XPF [K10848; EC 3.1.-.-]
  Ercc1 (6609215): DNA excision repair protein ERCC-1 [K10849]
  slx1 (6613849): structure-specific endonuclease subunit SLX1 homolog [K15078; EC 3.6.1.-]
